# Protein export - Singulisphaera photorubra
KEGG pathway sing03060
Organism: Singulisphaera photorubra (Prokaryotes > Bacteria > Planctomycetota > Singulisphaera)
Projected from a reference pathway through KEGG orthologs, so not all of it need apply to this organism.
Only part of this genome's gene assignments is listed here.
Class: Genetic Information Processing > Folding, sorting and degradation

The protein export is the active transport of proteins from the cytoplasm to the exterior of the cell, or to the periplasmic compartment in Gram-negative bacteria. The sec dependent pathway is the general protein export system that transports newly synthesized proteins into or across the cell membrane. The translocation channel is formed from a conserved trimeric membrane protein complex, called the Sec61/SecY complex. The twin-arginine translocation (Tat) pathway is another protein transport system that transports folded proteins in bacteria, archaea, and chloroplasts. Many Tat systems comprise three functionally different membrane proteins, TatA, TatB, and TatC, but TatA and TatE seem to have overlapping functions, with TatA having by far the more important role.

Genes:
- secG (V5E97_37950): preprotein translocase subunit SecG [K03075]
- secY (V5E97_03210): preprotein translocase subunit SecY [K03076]
- lspA (V5E97_18260): signal peptidase II [K03101; EC 3.4.23.36]
- ffh (V5E97_27495): signal recognition particle subunit SRP54 [K03106; EC 3.6.5.4]
- ftsY (V5E97_21520): fused signal recognition particle receptor [K03110]
- tatC (V5E97_18090): sec-independent protein translocase protein TatC [K03118]
- tatC (V5E97_38810): sec-independent protein translocase protein TatC [K03118]
- yajC (V5E97_16155): preprotein translocase subunit YajC [K03210]
